MapMan bin: RNA biosynthesis > RNA polymerase II-dependent transcription > transcription co-activation > MEDIATOR complex > head module > component MED22
Species: Triticum dicoccoides
Database: MapMan bin assignment (PLAZA 5.0)
Identifier: 15.3.4.4.1.8
Parent bin: RNA biosynthesis > RNA polymerase II-dependent transcription > transcription co-activation > MEDIATOR complex > head module

Genes assigned to this bin (3):
- TRIDC3BG006410
- TRIDC3AG003870
- TRIDC6AG004420
